One subsystem of AGORA2 Eggerthella lenta AN51LG, a genome-scale metabolic model of Eggerthella lenta AN51LG, version 2.01: 24 reactions and 10 genes.

1. Chorismate pyruvate lyase, EC 4.1.3.40
   chorismate -> 4-hydroxybenzoate + Pyruvate  (cytosol)

2. Hydroxybenzoate octaprenyltransferase, EC 2.5.1.39
   4-hydroxybenzoate + all-trans-Octaprenyl diphosphate -> 3-Octaprenyl-4-hydroxybenzoate + Diphosphate  (cytosol)

3. Octaprenyl-hydroxybenzoate decarboxylase, EC 4.1.1.-
   3-Octaprenyl-4-hydroxybenzoate + H+ -> 2-Octaprenylphenol + CO2  (cytosol)

4. 2-Octaprenylphenol hydroxylase (anaerobic)
   2-Octaprenylphenol + 2 ATP + 3 H2O + NAD+ -> 2-Octaprenyl-6-hydroxyphenol + 2 ADP + 3 H+ + NADH + 2 phosphate  (cytosol)

5. 2-octaprenyl-6-hydroxyphenol methylase, EC 2.1.1.222, 2.1.1.64
   2-Octaprenyl-6-hydroxyphenol + S-Adenosyl-L-methionine -> 2-Octaprenyl-6-methoxyphenol + S-Adenosyl-L-homocysteine + H+  (cytosol)

6. 2-octaprenyl-6-methoxyphenol hydroxylase (anaerobic), EC 1.14.13.-
   2-Octaprenyl-6-methoxyphenol + 2 ATP + 3 H2O + NAD+ -> 2-Octaprenyl-6-methoxy-1,4-benzoquinol + 2 ADP + 3 H+ + NADH + 2 phosphate  (cytosol)

7. 2-Octaprenyl-6-methoxy-benzoquinol methylase, EC 2.1.1.201
   2-Octaprenyl-6-methoxy-1,4-benzoquinol + S-Adenosyl-L-methionine -> 2-Octaprenyl-3-methyl-6-methoxy- 1,4-benzoquinol + S-Adenosyl-L-homocysteine + H+  (cytosol)

8. 2-Octaprenyl-3-methyl-6-methoxy-1,4-benzoquinol hydroxylase (anaerobic), EC 1.14.13.-
   2-Octaprenyl-3-methyl-6-methoxy- 1,4-benzoquinol + 2 ATP + 3 H2O + NAD+ -> 2-Octaprenyl-3-methyl-5-hydroxy-6-methoxy-1,4-benzoquinol + 2 ADP + 3 H+ + NADH + 2 phosphate  (cytosol)

9. 3-Dimethylubiquinonol 3-methyltransferase, EC 2.1.1.64
   2-Octaprenyl-3-methyl-5-hydroxy-6-methoxy-1,4-benzoquinol + S-Adenosyl-L-methionine -> S-Adenosyl-L-homocysteine + H+ + Ubiquinol-8  (cytosol)

10. S-adenosylmethione,2-demthylmenaquinone methyltransferase (menaquinone 7)
   S-Adenosyl-L-homocysteine + Menaquinol 7 + NADP+ -> 2-Demethylmenaquinone 7 + S-Adenosyl-L-methionine + NADPH  (cytosol)

11. 1,4-dihydroxy-2-naphthoate polyprenyltransferase, EC 2.5.1.74
   2-Demethylmenaquinone 7 + CO2 + NADH + Diphosphate -> 1,4-Dihydroxy-2-naphthoate + all-trans-Heptaprenyl diphosphate + NAD+  (cytosol)

12. 1,4-dihydroxy-2-naphthoate octaprenyltransferase
   1,4-Dihydroxy-2-naphthoate + all-trans-Octaprenyl diphosphate -> 2-Demethylmenaquinone 8 + CO2 + H+ + Diphosphate  (cytosol)

13. S-adenosylmethione:2-demthylmenaquinone methyltransferase (menaquinone 8)
   2-Demethylmenaquinone 8 + S-Adenosyl-L-methionine <-> S-Adenosyl-L-homocysteine + H+ + Menaquinone 8  (cytosol)

14. 1,4-dihydroxy-2-naphthoate octaprenyltransferase, EC 2.5.1.74
   1,4-Dihydroxy-2-naphthoate + H+ + all-trans-Octaprenyl diphosphate -> 2-Demethylmenaquinol 8 + CO2 + Diphosphate  (cytosol)

15. S-adenosylmethione:2-demthylmenaquinole methyltransferase (menaquinone 8), EC 2.1.1.163
   2-Demethylmenaquinol 8 + S-Adenosyl-L-methionine -> S-Adenosyl-L-homocysteine + H+ + Menaquinol 8  (cytosol)

16. 2 succinyl 6 hydroxy 2 4 cyclohexadiene 1 carboxylate synthase, EC 4.2.99.20, 2.2.1.9
   2-Oxoglutarate + H+ + Isochorismate <-> 2-Succinyl-6-hydroxy-2,4-cyclohexadiene-1-carboxylate + CO2 + Pyruvate  (cytosol)

17. O-succinylbenzoate-CoA synthase, EC 4.2.1.-
   2-Succinyl-6-hydroxy-2,4-cyclohexadiene-1-carboxylate -> H2O + o-Succinylbenzoate  (cytosol)

18. o-succinylbenzoate-CoA ligase, EC 6.2.1.26
   ATP + CoA + o-Succinylbenzoate -> AMP + Diphosphate + O-Succinylbenzoyl-CoA  (cytosol)
   Genes: Eggerthella_lenta_AN51LG.CDS.3003 or Eggerthella_lenta_AN51LG.CDS.3003_CDS

19. 1,4-dihydroxy-2-naphthoyl-CoA synthase
   H+ + O-Succinylbenzoyl-CoA -> 1,4-Dihydroxy-2-naphthoyl-CoA + H2O  (cytosol)
   Genes: Eggerthella_lenta_AN51LG.CDS.3002_CDS or Eggerthella_lenta_AN51LG.CDS.3002

20. 1,4-dihydroxy-2-naphthoyl-CoA hydrolase
   1,4-Dihydroxy-2-naphthoyl-CoA + H2O -> CoA + 1,4-Dihydroxy-2-naphthoate + H+  (cytosol)

21. naphthoate synthase, EC 4.1.3.36
   O-Succinylbenzoyl-CoA -> CoA + 1,4-Dihydroxy-2-naphthoate  (cytosol)
   Genes: Eggerthella_lenta_AN51LG.CDS.3002_CDS or Eggerthella_lenta_AN51LG.CDS.3002

22. isochorismate synthase, EC 5.4.99.6
   chorismate <-> Isochorismate  (cytosol)
   Genes: (Eggerthella_lenta_AN51LG.CDS.2997_CDS or Eggerthella_lenta_AN51LG.CDS.2997) or (Eggerthella_lenta_AN51LG.CDS.2997_CDS or Eggerthella_lenta_AN51LG.CDS.2997) or (Eggerthella_lenta_AN51LG.CDS.2997 or Eggerthella_lenta_AN51LG.CDS.2997_CDS)

23. 2-succinyl-5-enolpyruvyl-6-hydroxy-3-cyclohexene-1-carboxylic-acid synthase, EC 2.2.1.9
   2-Oxoglutarate + H+ + Isochorismate -> 2-Succinyl-5-enolpyruvyl-6-hydroxy-3-cyclohexene-1-carboxylate + CO2  (cytosol)
   Genes: Eggerthella_lenta_AN51LG.CDS.2998 or Eggerthella_lenta_AN51LG.CDS.2998_CDS

24. 2-succinyl-6-hydroxy-2,4-cyclohexadiene-1-carboxylate synthase, EC 4.2.99.20
   2-Succinyl-5-enolpyruvyl-6-hydroxy-3-cyclohexene-1-carboxylate -> 2-Succinyl-6-hydroxy-2,4-cyclohexadiene-1-carboxylate + Pyruvate  (cytosol)
   Genes: Eggerthella_lenta_AN51LG.CDS.2999_CDS or Eggerthella_lenta_AN51LG.CDS.2999

Subsystem: Ubiquinone and other terpenoid-quinone biosynthesis